FANhyb_rscf00000084.1.g00007.1 targets
Fragaria x ananassa, PlantRegMap

Method: promoter scan with the factor's binding motif, no further support

Genes with the motif in their promoter (287):
FANhyb_icon00000127_a.1.g00001.1, FANhyb_icon00000772_a.1.g00002.1, FANhyb_icon00000788_a.1.g00001.1, FANhyb_icon00000871_a.1.g00001.1, FANhyb_icon00000917_a.1.g00001.1, FANhyb_icon00001007_a.1.g00001.1, FANhyb_icon00001122_a.1.g00001.1, FANhyb_icon00001201_a.1.g00001.1, FANhyb_icon00001297_a.1.g00001.1, FANhyb_icon00001486_a.1.g00001.1, FANhyb_icon00001976_a.1.g00001.1, FANhyb_icon00002262_a.1.g00001.1, FANhyb_icon00002268_a.1.g00001.1, FANhyb_icon00002410_a.1.g00001.1, FANhyb_icon00002718_a.1.g00001.1, FANhyb_icon00002931_a.1.g00001.1, FANhyb_icon00003599_a.1.g00001.1, FANhyb_icon00003916_a.1.g00001.1, FANhyb_icon00004277_a.1.g00001.1, FANhyb_icon00004330_a.1.g00001.1, FANhyb_icon00005078_a.1.g00001.1, FANhyb_icon00005094_a.1.g00001.1, FANhyb_icon00005205_a.1.g00001.1, FANhyb_icon00005292_a.1.g00001.1, FANhyb_icon00005310_a.1.g00001.1,
FANhyb_icon00006244_a.1.g00001.1, FANhyb_icon00006638_a.1.g00001.1, FANhyb_icon00006924_a.1.g00001.1, FANhyb_icon00006989_a.1.g00001.1, FANhyb_icon00007042_a.1.g00001.1, FANhyb_icon00007191_a.1.g00001.1, FANhyb_icon00007716_a.1.g00001.1, FANhyb_icon00008093_a.1.g00001.1, FANhyb_icon00008366_a.1.g00001.1, FANhyb_icon00008454_a.1.g00001.1, FANhyb_icon00009236_a.1.g00001.1, FANhyb_icon00009346_a.1.g00001.1, FANhyb_icon00009610_a.1.g00001.1, FANhyb_icon00009622_a.1.g00001.1, FANhyb_icon00009776_a.1.g00001.1, FANhyb_icon00009909_a.1.g00001.1, FANhyb_icon00011192_a.1.g00001.1, FANhyb_icon00012168_a.1.g00001.1, FANhyb_icon00014937_a.1.g00001.1, FANhyb_icon00015139_a.1.g00001.1, FANhyb_icon00015388_a.1.g00001.1, FANhyb_icon00016329_a.1.g00001.1, FANhyb_icon00016359_a.1.g00001.1, FANhyb_icon00018445_a.1.g00001.1, FANhyb_icon00019494_a.1.g00001.1,
FANhyb_icon00020253_a.1.g00001.1, FANhyb_icon00020279_a.1.g00001.1, FANhyb_icon00020355_a.1.g00001.1, FANhyb_icon00020734_a.1.g00001.1, FANhyb_icon00021585_a.1.g00001.1, FANhyb_icon00025004_a.1.g00001.1, FANhyb_icon00025028_a.1.g00001.1, FANhyb_icon00027568_a.1.g00001.1, FANhyb_icon00029298_a.1.g00001.1, FANhyb_icon00032484_a.1.g00001.1, FANhyb_icon00039589_a.1.g00001.1, FANhyb_icon00047319_a.1.g00001.1, FANhyb_icon17736721_s.1.g00001.1, FANhyb_icon20663546_s.1.g00001.1, FANhyb_rscf00000002.1.g00038.1, FANhyb_rscf00000002.1.g00046.1, FANhyb_rscf00000002.1.g00047.1, FANhyb_rscf00000007.1.g00039.1, FANhyb_rscf00000010.1.g00023.1, FANhyb_rscf00000020.1.g00014.1, FANhyb_rscf00000020.1.g00015.1, FANhyb_rscf00000021.1.g00024.1, FANhyb_rscf00000025.1.g00009.1, FANhyb_rscf00000032.1.g00022.1, FANhyb_rscf00000035.1.g00012.1,
FANhyb_rscf00000035.1.g00013.1, FANhyb_rscf00000036.1.g00008.1, FANhyb_rscf00000048.1.g00016.1, FANhyb_rscf00000053.1.g00006.1, FANhyb_rscf00000056.1.g00015.1, FANhyb_rscf00000058.1.g00006.1, FANhyb_rscf00000063.1.g00008.1, FANhyb_rscf00000065.1.g00022.1, FANhyb_rscf00000069.1.g00003.1, FANhyb_rscf00000069.1.g00008.1, FANhyb_rscf00000076.1.g00004.1, FANhyb_rscf00000078.1.g00013.1, FANhyb_rscf00000082.1.g00014.1, FANhyb_rscf00000088.1.g00007.1, FANhyb_rscf00000096.1.g00008.1, FANhyb_rscf00000097.1.g00003.1, FANhyb_rscf00000100.1.g00014.1, FANhyb_rscf00000101.1.g00006.1, FANhyb_rscf00000101.1.g00007.1, FANhyb_rscf00000105.1.g00016.1, FANhyb_rscf00000109.1.g00013.1, FANhyb_rscf00000114.1.g00009.1, FANhyb_rscf00000146.1.g00002.1, FANhyb_rscf00000149.1.g00015.1, FANhyb_rscf00000151.1.g00009.1,
FANhyb_rscf00000152.1.g00002.1, FANhyb_rscf00000156.1.g00008.1, FANhyb_rscf00000156.1.g00009.1, FANhyb_rscf00000174.1.g00014.1, FANhyb_rscf00000180.1.g00006.1, FANhyb_rscf00000192.1.g00003.1, FANhyb_rscf00000197.1.g00002.1, FANhyb_rscf00000208.1.g00009.1, FANhyb_rscf00000212.1.g00018.1, FANhyb_rscf00000213.1.g00001.1, FANhyb_rscf00000215.1.g00013.1, FANhyb_rscf00000232.1.g00009.1, FANhyb_rscf00000235.1.g00017.1, FANhyb_rscf00000241.1.g00008.1, FANhyb_rscf00000249.1.g00011.1, FANhyb_rscf00000262.1.g00010.1, FANhyb_rscf00000276.1.g00003.1, FANhyb_rscf00000279.1.g00004.1, FANhyb_rscf00000283.1.g00001.1, FANhyb_rscf00000284.1.g00001.1, FANhyb_rscf00000286.1.g00011.1, FANhyb_rscf00000295.1.g00009.1, FANhyb_rscf00000299.1.g00001.1, FANhyb_rscf00000307.1.g00001.1, FANhyb_rscf00000307.1.g00002.1,
FANhyb_rscf00000322.1.g00003.1, FANhyb_rscf00000327.1.g00005.1, FANhyb_rscf00000329.1.g00007.1, FANhyb_rscf00000330.1.g00011.1, FANhyb_rscf00000338.1.g00012.1, FANhyb_rscf00000341.1.g00007.1, FANhyb_rscf00000341.1.g00008.1, FANhyb_rscf00000342.1.g00003.1, FANhyb_rscf00000354.1.g00004.1, FANhyb_rscf00000355.1.g00007.1, FANhyb_rscf00000356.1.g00005.1, FANhyb_rscf00000358.1.g00002.1, FANhyb_rscf00000367.1.g00003.1, FANhyb_rscf00000368.1.g00009.1, FANhyb_rscf00000382.1.g00007.1, FANhyb_rscf00000386.1.g00009.1, FANhyb_rscf00000391.1.g00002.1, FANhyb_rscf00000391.1.g00003.1, FANhyb_rscf00000391.1.g00004.1, FANhyb_rscf00000411.1.g00010.1, FANhyb_rscf00000414.1.g00009.1, FANhyb_rscf00000415.1.g00010.1, FANhyb_rscf00000421.1.g00006.1, FANhyb_rscf00000443.1.g00007.1, FANhyb_rscf00000451.1.g00010.1,
FANhyb_rscf00000511.1.g00004.1, FANhyb_rscf00000523.1.g00005.1, FANhyb_rscf00000528.1.g00004.1, FANhyb_rscf00000543.1.g00002.1, FANhyb_rscf00000543.1.g00009.1, FANhyb_rscf00000557.1.g00005.1, FANhyb_rscf00000562.1.g00002.1, FANhyb_rscf00000562.1.g00003.1, FANhyb_rscf00000578.1.g00004.1, FANhyb_rscf00000604.1.g00001.1, FANhyb_rscf00000604.1.g00007.1, FANhyb_rscf00000608.1.g00002.1, FANhyb_rscf00000619.1.g00002.1, FANhyb_rscf00000650.1.g00007.1, FANhyb_rscf00000653.1.g00007.1, FANhyb_rscf00000654.1.g00001.1, FANhyb_rscf00000693.1.g00002.1, FANhyb_rscf00000713.1.g00005.1, FANhyb_rscf00000723.1.g00006.1, FANhyb_rscf00000734.1.g00006.1, FANhyb_rscf00000738.1.g00002.1, FANhyb_rscf00000746.1.g00003.1, FANhyb_rscf00000764.1.g00002.1, FANhyb_rscf00000777.1.g00003.1, FANhyb_rscf00000782.1.g00008.1,
FANhyb_rscf00000788.1.g00004.1, FANhyb_rscf00000817.1.g00001.1, FANhyb_rscf00000845.1.g00002.1, FANhyb_rscf00000858.1.g00007.1, FANhyb_rscf00000876.1.g00002.1, FANhyb_rscf00000900.1.g00007.1, FANhyb_rscf00000910.1.g00001.1, FANhyb_rscf00000916.1.g00005.1, FANhyb_rscf00000923.1.g00001.1, FANhyb_rscf00000926.1.g00001.1, FANhyb_rscf00000926.1.g00002.1, FANhyb_rscf00000927.1.g00007.1, FANhyb_rscf00000963.1.g00001.1, FANhyb_rscf00000964.1.g00003.1, FANhyb_rscf00000968.1.g00003.1, FANhyb_rscf00000972.1.g00003.1, FANhyb_rscf00000978.1.g00004.1, FANhyb_rscf00000995.1.g00002.1, FANhyb_rscf00000995.1.g00004.1, FANhyb_rscf00001026.1.g00003.1, FANhyb_rscf00001042.1.g00003.1, FANhyb_rscf00001046.1.g00003.1, FANhyb_rscf00001067.1.g00001.1, FANhyb_rscf00001069.1.g00005.1, FANhyb_rscf00001078.1.g00005.1,
FANhyb_rscf00001145.1.g00005.1, FANhyb_rscf00001172.1.g00002.1, FANhyb_rscf00001172.1.g00003.1, FANhyb_rscf00001174.1.g00002.1, FANhyb_rscf00001184.1.g00003.1, FANhyb_rscf00001254.1.g00001.1, FANhyb_rscf00001260.1.g00004.1, FANhyb_rscf00001365.1.g00002.1, FANhyb_rscf00001397.1.g00005.1, FANhyb_rscf00001430.1.g00001.1, FANhyb_rscf00001443.1.g00001.1, FANhyb_rscf00001462.1.g00001.1, FANhyb_rscf00001469.1.g00001.1, FANhyb_rscf00001540.1.g00003.1, FANhyb_rscf00001575.1.g00001.1, FANhyb_rscf00001597.1.g00001.1, FANhyb_rscf00001612.1.g00001.1, FANhyb_rscf00001620.1.g00003.1, FANhyb_rscf00001624.1.g00001.1, FANhyb_rscf00001675.1.g00001.1, FANhyb_rscf00001691.1.g00003.1, FANhyb_rscf00001740.1.g00002.1, FANhyb_rscf00001748.1.g00002.1, FANhyb_rscf00001822.1.g00005.1, FANhyb_rscf00001833.1.g00002.1,
FANhyb_rscf00001855.1.g00001.1, FANhyb_rscf00001855.1.g00002.1, FANhyb_rscf00001892.1.g00002.1, FANhyb_rscf00001951.1.g00002.1, FANhyb_rscf00002037.1.g00001.1, FANhyb_rscf00002053.1.g00002.1, FANhyb_rscf00002059.1.g00002.1, FANhyb_rscf00002118.1.g00002.1, FANhyb_rscf00002139.1.g00002.1, FANhyb_rscf00002172.1.g00001.1, FANhyb_rscf00002178.1.g00003.1, FANhyb_rscf00002212.1.g00001.1, FANhyb_rscf00002365.1.g00002.1, FANhyb_rscf00002513.1.g00002.1, FANhyb_rscf00002559.1.g00001.1, FANhyb_rscf00002571.1.g00001.1, FANhyb_rscf00002590.1.g00001.1, FANhyb_rscf00002611.1.g00001.1, FANhyb_rscf00002707.1.g00001.1, FANhyb_rscf00003028.1.g00001.1, FANhyb_rscf00003049.1.g00001.1, FANhyb_rscf00003118.1.g00001.1, FANhyb_rscf00003151.1.g00001.1, FANhyb_rscf00003232.1.g00001.1, FANhyb_rscf00003342.1.g00002.1,
FANhyb_rscf00003463.1.g00001.1, FANhyb_rscf00003499.1.g00001.1, FANhyb_rscf00003682.1.g00001.1, FANhyb_rscf00003954.1.g00001.1, FANhyb_rscf00004122.1.g00001.1, FANhyb_rscf00004315.1.g00002.1, FANhyb_rscf00004499.1.g00001.1, FANhyb_rscf00004715.1.g00001.1, FANhyb_rscf00004798.1.g00003.1, FANhyb_rscf00004815.1.g00001.1, FANhyb_rscf00004858.1.g00001.1, FANhyb_rscf00004868.1.g00001.1, FANhyb_rscf00004973.1.g00001.1, FANhyb_rscf00005058.1.g00001.1, FANhyb_rscf00005137.1.g00001.1, FANhyb_rscf00005167.1.g00001.1, FANhyb_rscf00005381.1.g00001.1, FANhyb_rscf00005408.1.g00001.1, FANhyb_rscf00005446.1.g00001.1, FANhyb_rscf00005487.1.g00002.1, FANhyb_rscf00005687.1.g00001.1, FANhyb_rscf00005759.1.g00001.1, FANhyb_rscf00005830.1.g00001.1, FANhyb_rscf00005921.1.g00001.1, FANhyb_rscf00005947.1.g00001.1,
FANhyb_rscf00006047.1.g00001.1, FANhyb_rscf00006123.1.g00001.1, FANhyb_rscf00006209.1.g00001.1, FANhyb_rscf00006212.1.g00001.1, FANhyb_rscf00006213.1.g00001.1, FANhyb_rscf00006272.1.g00001.1, FANhyb_rscf00006454.1.g00001.1, FANhyb_rscf00006547.1.g00001.1, FANhyb_rscf00006684.1.g00001.1, FANhyb_rscf00007150.1.g00001.1, FANhyb_rscf00007267.1.g00001.1, FANhyb_rscf00007271.1.g00001.1
